Organism: Streptomyces marincola. Proteins placed by automatic annotation (unreviewed entries).

Member: 3-hydroxyacyl-CoA dehydrogenase (EC 1.1.1.35). Genes: CAG99_01655 (A0A1W7CSI0), CAG99_03600 (A0A1W7CUH2)
  a (3S)-3-hydroxyacyl-CoA + NAD(+) = a 3-oxoacyl-CoA + NADH + H(+) [RHEA:22432]

Pathway: fatty acid beta-oxidation (lipid metabolism) in Streptomyces marincola.
